MapMan bin: RNA biosynthesis > RNA polymerase II-dependent transcription > RNA polymerase-II phosphorylation/dephosphorylation > group-I phosphatase
Species: Calamus simplicifolius
Database: MapMan bin assignment (PLAZA 5.0)
Identifier: 15.3.2.2
Parent bin: RNA biosynthesis > RNA polymerase II-dependent transcription > RNA polymerase-II phosphorylation/dephosphorylation

Genes assigned to this bin (5):
CALSI_Maker00008912, CALSI_Maker00015012, CALSI_Maker00019309, CALSI_Maker00029974, CALSI_Maker00029990
